Organism: Helicobacter pylori. Proteins placed by automatic annotation (unreviewed entries).

Sub-pathway: 2-hydroxy-3-oxobutyl phosphate from D-ribulose 5-phosphate
Step 1 of 1: 3,4-dihydroxy-2-butanone-4-phosphate synthase (EC 4.1.99.12). Genes: ribB (Q9L3S1)
  D-ribulose 5-phosphate = (2S)-2-hydroxy-3-oxobutyl phosphate + formate + H(+) [RHEA:18457]

Pathway: riboflavin biosynthesis (cofactor biosynthesis) in Helicobacter pylori.
